A KEGG organism pathway
Organism: Streptomyces yunnanensis (Prokaryotes > Bacteria > Actinomycetota > Streptomyces)
The steps and any description are KEGG's general ones. This genome's genes are matched to them by orthology.

Reaction sequence 1 (genes listed for only part of it)
1) p-Xylene => 4-Methylbenzyl alcohol. Reaction R05288. No gene is listed for this step.
2) 4-Methylbenzyl alcohol => p-Tolualdehyde. 4-Methylbenzyl alcohol + NAD+ <=> p-Tolualdehyde + NADH + H+ (R05282, EC 1.1.1.90). Catalysed by aryl-alcohol dehydrogenase: MOV08_40035.
3) p-Tolualdehyde => Toluate. p-Tolualdehyde + NADP+ + H2O <=> Toluate + NADPH + H+ (R05289, EC 1.2.1.28). Catalysed by benzaldehyde dehydrogenase (NAD): MOV08_11735.
4) New starting compound: o-Xylene => 2-Methylbenzyl alcohol. Reaction R05442. No gene is listed for this step.
5) 2-Methylbenzyl alcohol => 2-Methylbenzaldehyde. 2-Methylbenzyl alcohol + NAD+ <=> 2-Methylbenzaldehyde + NADH + H+ (R05348, EC 1.1.1.90). Catalysed by aryl-alcohol dehydrogenase: MOV08_40035.
6) 2-Methylbenzaldehyde => o-Toluate. 2-Methylbenzaldehyde + NADP+ + H2O <=> o-Toluate + NADPH + H+ (R05663, EC 1.2.1.28). Catalysed by benzaldehyde dehydrogenase (NAD): MOV08_11735.
7) New starting compound: m-Xylene => 3-Methylbenzyl alcohol. Reaction R05443. No gene is listed for this step.
8) 3-Methylbenzyl alcohol => 3-Methylbenzaldehyde. 3-Methylbenzyl alcohol + NAD+ <=> 3-Methylbenzaldehyde + NADH + H+ (R05347, EC 1.1.1.90). Catalysed by aryl-alcohol dehydrogenase: MOV08_40035.
9) 3-Methylbenzaldehyde => m-Methylbenzoate. 3-Methylbenzaldehyde + NADP+ + H2O <=> m-Methylbenzoate + NADPH + H+ (R05664, EC 1.2.1.28). Catalysed by benzaldehyde dehydrogenase (NAD): MOV08_11735.

Further reactions
  2-Hydroxy-5-methyl-cis,cis-muconate <=> 2-Oxo-5-methyl-cis-muconate (R05389, EC 5.3.2.6). Catalysed by 4-oxalocrotonate tautomerase: pptA (MOV08_06935).

The pathway described above: Xylene degradation - Streptomyces yunnanensis
KEGG pathway syun00622
Class: Metabolism > Xenobiotics biodegradation and metabolism
